Pathway: Efferocytosis - Xanthomonas euroxanthea
KEGG pathway xeu04148
Organism: Xanthomonas euroxanthea (Prokaryotes > Bacteria > other Gammaproteobacteria > Xanthomonas)
Genes are placed on KEGG's reference pathway by orthology. The organism may not use every step.
Only part of this genome's gene assignments is listed here.
Class: Cellular Processes > Transport and catabolism

Genes:
  petA (XSP_002439): ubiquinol-cytochrome c reductase iron-sulfur subunit [K00411; EC 7.1.1.8]
  rocF (XSP_003778): arginase [K01476; EC 3.5.3.1]
